Coenzyme A biosynthesis in Nitrosopumilus oxyclinae

Class: Cofactor biosynthesis. Proteins placed by automatic annotation (unreviewed entries).

Sub-pathway: CoA from (R)-pantothenate
Step 3 of 5: phosphopantothenoylcysteine decarboxylase (EC 4.1.1.36); phosphopantothenate--cysteine ligase (CTP) (EC 6.3.2.5). Genes: coaBC (C5F49_08725, A0A7D5R063)
  N-[(R)-4-phosphopantothenoyl]-L-cysteine + H(+) = (R)-4'-phosphopantetheine + CO2 [RHEA:16793]
  (R)-4'-phosphopantothenate + L-cysteine + CTP = N-[(R)-4-phosphopantothenoyl]-L-cysteine + CMP + diphosphate + H(+) [RHEA:19397]
Step 4 of 5: pantetheine-phosphate adenylyltransferase (EC 2.7.7.3). Genes: coaD (C5F49_07700, A0A7D5QZY9)
  (R)-4'-phosphopantetheine + ATP + H(+) = 3'-dephospho-CoA + diphosphate [RHEA:19801]

Not placed at a step:
Member: 3-methyl-2-oxobutanoate hydroxymethyltransferase (EC 2.1.2.11). Genes: panB (C5F49_08720, A0A7D5M3K8)
  (6R)-5,10-methylene-5,6,7,8-tetrahydrofolate + 3-methyl-2-oxobutanoate + H2O = 2-dehydropantoate + (6S)-5,6,7,8-tetrahydrofolate [RHEA:11824]
Member: 4-phosphopantoate--beta-alanine ligase (EC 6.3.2.36). Genes: C5F49_08715 (A0A7D5M2I6)
  (R)-4-phosphopantoate + beta-alanine + ATP = (R)-4'-phosphopantothenate + AMP + diphosphate + H(+) [RHEA:27930]
Member: pantoate kinase (EC 2.7.1.169). Genes: C5F49_08710 (A0A7D5M2S6)
  (R)-pantoate + ATP = (R)-4-phosphopantoate + ADP + H(+) [RHEA:28246]
Member: GTP-dependent dephospho-CoA kinase (EC 2.7.1.237). Genes: C5F49_06715 (A0A7D5R9A2)
  3'-dephospho-CoA + GTP = GDP + CoA + H(+) [RHEA:61156]
